Selenocysteinyl-tRNA(Sec) biosynthesis in Candidatus Phytoplasma ziziphi

Class: Aminoacyl-tRNA biosynthesis. Proteins placed by automatic annotation (unreviewed entries).

Sub-pathway: L-seryl-tRNA(Sec) from L-serine and tRNA(Sec)
Step 1 of 1: serine--tRNA ligase (EC 6.1.1.11). Genes: serS (CWO85_00205, A0A660HM58)
  tRNA(Sec) + L-serine + ATP = L-seryl-tRNA(Sec) + AMP + diphosphate + H(+) [RHEA:42580]
  tRNA(Ser) + L-serine + ATP = L-seryl-tRNA(Ser) + AMP + diphosphate + H(+) [RHEA:12292]
